One subsystem of Path2Models BMID000000141103, a genome-scale metabolic model of Tribolium castaneum: 16 reactions and 17 genes.
The model assigns no subsystems; reactions are grouped by the KEGG pathway of their KEGG reaction, so a group may be only a fragment of its pathway. Arrows are two-way because the pipeline did not curate directions.

reaction | equation | compartment | EC | gene rule | PMID
5,6-Dihydrouracil:NADP+ oxidoreductase | H(+) + uracil + NADPH ⇌ NADP(+) + 5,6-dihydrouracil | intracellular | 1.3.1.1, 1.3.1.2 | su(r) | -
5,6-Dihydrouracil amidohydrolase | H2O + 5,6-dihydrouracil ⇌ H(+) + N-carbamoyl-beta-alaninate | intracellular | 3.5.2.2 | CRMP | -
N-Carbamoyl-beta-alanine amidohydrolase | 2 H(+) + H2O + N-carbamoyl-beta-alaninate ⇌ CO(2) + beta-alanine zwitterion + NH4(+) | intracellular | 3.5.1.6 | pyd3 | -
Nalpha-(beta-alanyl)-L-histidine hydrolase | carnosine zwitterion + H2O ⇌ L-histidine zwitterion + beta-alanine zwitterion | intracellular | 3.4.13.18, 3.4.13.20, 3.4.13.3 | Cndp2 | -
beta-alanine:2-oxoglutarate aminotransferase | 3-oxopropanoate + L-glutamate ⇌ beta-alanine zwitterion + 2-oxoglutarate | intracellular | 2.6.1.19, 2.6.1.55 | LOC100142274 or LOC656992 | -
L-aspartate 1-carboxy-lyase (beta-alanine-forming) | H(+) + L-aspartate(1-) ⇌ CO(2) + beta-alanine zwitterion | intracellular | 4.1.1.11, 4.1.1.15 | Gad1 | -
3-aminopropanal:NAD+ oxidoreductase | H2O + 3-ammoniopropanal + NAD(+) ⇌ 2 H(+) + NADH(2-) + beta-alanine zwitterion | intracellular | 1.2.1.-, 1.2.1.19, 1.2.1.3, 1.2.1.5, 1.2.1.8 | Aldh or Aldh7A1 or LOC659438 | -
L-Alanine:3-oxopropanoate aminotransferase | 3-oxopropanoate + L-alanine zwitterion ⇌ beta-alanine zwitterion + pyruvate | intracellular | 2.6.1.18 | LOC100142274 or LOC656992 | -
4-aminobutanal:NAD+ 1-oxidoreductase | H2O + 4-ammoniobutanal + NAD(+) ⇌ 2 H(+) + NADH(2-) + 4-aminobutanoate | intracellular | 1.2.1.-, 1.2.1.19, 1.2.1.3 | Aldh or Aldh7A1 or LOC659438 | -
3-Oxopropanoate:NAD+ oxidoreductase (decarboxylating, CoA-acetylating) | CoA + 3-oxopropanoate + NAD(+) ⇌ NADH(2-) + CO(2) + acetyl-CoA(4-) | intracellular | 1.2.1.-, 1.2.1.18, 1.2.1.27 | LOC663091 | -
3-Oxopropanoate:NADP+ oxidoreductase (decarboxylating, CoA-acetylating) | CO(2) + acetyl-CoA(4-) + NADPH ⇌ CoA + 3-oxopropanoate + NADP(+) | intracellular | 1.2.1.-, 1.2.1.18 | LOC663091 | -
5,6-Dihydrouracil:NAD+ oxidoreductase | H(+) + NADH(2-) + uracil ⇌ 5,6-dihydrouracil + NAD(+) | intracellular | 1.3.1.1 | su(r) | -
S-adenosylmethioninamine:spermidine 3-aminopropyltransferase | H(+) + 5'-S-methyl-5'-thioadenosine + spermine(4+) ⇌ spermidine(3+) + S-adenosylmethioninaminium | intracellular | 2.5.1.16, 2.5.1.22 | Sms or SpdS | -
Propanoyl-CoA:(acceptor) 2,3-oxidoreductase | H(+) + propionyl-CoA(4-) + FAD ⇌ H(+) + FADH2 + acryloyl-CoA(4-) | intracellular | 1.3.8.7, 1.3.99.3 | Mcad | -
3-Hydroxypropionyl-CoA hydro-lyase | H2O + acryloyl-CoA(4-) ⇌ 3-hydroxypropanoyl-CoA(4-) | intracellular | 4.2.1.116, 4.2.1.17 | LOC660433 or Mtpalpha | -
R03158 | H(+) + CoA + 3-hydroxypropanoate ⇌ 3-hydroxypropanoyl-CoA(4-) + H2O | intracellular | 3.1.2.4 | Hibch | -

Subsystem: beta-Alanine metabolism